Organism: Chroicocephalus maculipennis. Proteins placed by automatic annotation (unreviewed entries).

Sub-pathway: D-glyceraldehyde 3-phosphate and glycerone phosphate from D-glucose
Step 1 of 4: hexokinase (EC 2.7.1.1); glucokinase (EC 2.7.1.2). Genes: Hk1_1 (CHRMAC_R01514, A0A7K5N152), Hk1_0 (CHRMAC_R01508, A0A7K5N2T8), Hk2 (CHRMAC_R02197, A0A7K5NW96)
  D-glucose + ATP = D-glucose 6-phosphate + ADP + H(+) [RHEA:17825]
  a D-hexose + ATP = a D-hexose 6-phosphate + ADP + H(+) [RHEA:22740]
  D-fructose + ATP = D-fructose 6-phosphate + ADP + H(+) [RHEA:16125]
Step 1 of 4: hexokinase (EC 2.7.1.1); glucokinase (EC 2.7.1.2); mannokinase (EC 2.7.1.7). Genes: Hk3 (CHRMAC_R00346, A0A7K5NN05), Gck (CHRMAC_R06982, A0A7K5P053)
  D-glucose + ATP = D-glucose 6-phosphate + ADP + H(+) [RHEA:17825]
  a D-hexose + ATP = a D-hexose 6-phosphate + ADP + H(+) [RHEA:22740]
  D-fructose + ATP = D-fructose 6-phosphate + ADP + H(+) [RHEA:16125]
  D-mannose + ATP = D-mannose 6-phosphate + ADP + H(+) [RHEA:11028]
Step 2 of 4: glucose-6-phosphate isomerase (EC 5.3.1.9). Genes: Gpi (CHRMAC_R13610, A0A7K5NBN1)
  alpha-D-glucose 6-phosphate = beta-D-fructose 6-phosphate [RHEA:11816]
Step 3 of 4: 6-phosphofructokinase (EC 2.7.1.11). Genes: Pfkp_0 (CHRMAC_R11310, A0A7K5NC71), Pfkl_1 (CHRMAC_R09524, A0A7K5NZ90), Pfkl_0 (CHRMAC_R09523, A0A7K5NZX6), Pfkm (CHRMAC_R02783, A0A7K5P0M9), Pfkp_1 (CHRMAC_R05704, A0A7K5P3I7)
  beta-D-fructose 6-phosphate + ATP = beta-D-fructose 1,6-bisphosphate + ADP + H(+) [RHEA:16109]
Step 4 of 4: fructose-bisphosphate aldolase (EC 4.1.2.13). Genes: Aldob (CHRMAC_R07990, A0A7K5NGL6), Aldoc (CHRMAC_R07731, A0A7K5NUJ1), Aldoa (CHRMAC_R11330, A0A7K5P2R7)
  beta-D-fructose 1,6-bisphosphate = D-glyceraldehyde 3-phosphate + dihydroxyacetone phosphate [RHEA:14729]

Sub-pathway: D-glyceraldehyde 3-phosphate from glycerone phosphate
Step 1 of 1: triose-phosphate isomerase (EC 5.3.1.1); methylglyoxal synthase (EC 4.2.3.3). Genes: Tpi1 (CHRMAC_R11585, A0A7K5N1F6)
  D-glyceraldehyde 3-phosphate = dihydroxyacetone phosphate [RHEA:18585]
  dihydroxyacetone phosphate = methylglyoxal + phosphate [RHEA:17937]

Sub-pathway: pyruvate from D-glyceraldehyde 3-phosphate
Step 2 of 5: phosphoglycerate kinase (EC 2.7.2.3). Genes: Pgk (CHRMAC_R04685, A0A7K5N7D9)
  (2R)-3-phosphoglycerate + ATP = (2R)-3-phospho-glyceroyl phosphate + ADP [RHEA:14801]
Step 4 of 5: phosphopyruvate hydratase (EC 4.2.1.11). Genes: Eno1 (CHRMAC_R01913, A0A7K5N5U9), Eno4 (CHRMAC_R02113, A0A7K5NFF8), Eno3 (CHRMAC_R12937, A0A7K5P2K9)
  (2R)-2-phosphoglycerate = phosphoenolpyruvate + H2O [RHEA:10164]
Step 5 of 5: pyruvate kinase (EC 2.7.1.40). Genes: Pkm (CHRMAC_R07596, A0A7K5N6X4)
  pyruvate + ATP = phosphoenolpyruvate + ADP + H(+) [RHEA:18157]

Not placed at a step:
Other members. Genes: Eno2 (CHRMAC_R11586, A0A7K5N218)

Pathway: glycolysis (carbohydrate degradation) in Chroicocephalus maculipennis.
